Pathway: Acarbose and validamycin biosynthesis - Stomatobaculum sp. F0698
KEGG pathway stom00525
Organism: Stomatobaculum sp. F0698 (Prokaryotes > Bacteria > Clostridia > Stomatobaculum)
Derived from the reference map by orthology, which does not show that the pathway is active here.
Class: Metabolism > Biosynthesis of other secondary metabolites

## Reactions
- D-Glucose 1-phosphate => dTDP-glucose. dTTP + D-Glucose 1-phosphate <=> Diphosphate + dTDP-glucose (R02328, EC 2.7.7.24). Catalysed by glucose-1-phosphate thymidylyltransferase: rfbA (QU660_08620).
- dTDP-glucose => dTDP-4-oxo-6-deoxy-D-glucose. dTDP-glucose <=> dTDP-4-oxo-6-deoxy-D-glucose + H2O (R06513, EC 4.2.1.46). Catalysed by dTDP-glucose 4,6-dehydratase: rfbB (QU660_08615).
